Pathway: Tryptophan metabolism - Haloferax denitrificans MBLA0123
KEGG pathway hdr00380
Organism: Haloferax denitrificans MBLA0123
Genes are placed on KEGG's reference pathway by orthology. The organism may not use every step.
Only part of this genome's gene assignments is listed here.
Class: Metabolism > Amino acid metabolism

Reactions:
3-Hydroxyanthranilate => Cinnavalininate. 2 3-Hydroxyanthranilate + 4 Oxygen <=> Cinnavalininate + 2 Superoxide + 2 Hydrogen peroxide + 2 H+ (R02670, EC 1.11.1.21). Catalysed by catalase-peroxidase: katG (ACOZ39_13520).
2-Oxoadipate => Glutaryl-CoA. 2-Oxoadipate + CoA + NAD+ <=> Glutaryl-CoA + CO2 + NADH + H+ (R01933, EC 1.2.1.-). Catalysed by dihydrolipoyl dehydrogenase: lpdA (ACOZ39_13820).
